Oxidative phosphorylation in Gossypium davidsonii

Class: Energy metabolism. Proteins placed by automatic annotation (unreviewed entries).

Member: cytochrome-c oxidase (EC 7.1.1.9). Genes: cox1 (GdaM_p12, A0A1X9H7J0)
  4 Fe(II)-[cytochrome c] + O2 + 8 H(+)(in) = 4 Fe(III)-[cytochrome c] + 2 H2O + 4 H(+)(out) [RHEA:11436]
